Pathway: Streptomycin biosynthesis - Xanthomonas oryzae pv. oryzicola BLS256
KEGG pathway xor00521
Organism: Xanthomonas oryzae pv. oryzicola BLS256 (Prokaryotes > Bacteria > other Gammaproteobacteria > Xanthomonas)
Derived from the reference map by orthology, which does not show that the pathway is active here.
Class: Metabolism > Biosynthesis of other secondary metabolites

[dTDP-L-Rha biosynthesis, Glc-1P => dTDP-L-Rha (module M00793, complete in this genome)]
1. D-Glucose 1-phosphate => dTDP-glucose. dTTP + D-Glucose 1-phosphate <=> Diphosphate + dTDP-glucose (R02328, EC 2.7.7.24). Catalysed by glucose-1-phosphate thymidylyltransferase: rfbA (XOC_3845).
2. dTDP-glucose => dTDP-4-oxo-6-deoxy-D-glucose. dTDP-glucose <=> dTDP-4-oxo-6-deoxy-D-glucose + H2O (R06513, EC 4.2.1.46). Catalysed by dTDP-glucose 4,6-dehydratase: rfbB (XOC_3846).
3. dTDP-4-oxo-6-deoxy-D-glucose <=> dTDP-4-dehydro-beta-L-rhamnose (R06514, EC 5.1.3.13). Catalysed by dTDP-4-dehydrorhamnose 3,5-epimerase: rfbC (XOC_3844).
4. dTDP-4-dehydro-beta-L-rhamnose => dTDP-L-rhamnose. dTDP-L-rhamnose + NADP+ <=> dTDP-4-dehydro-beta-L-rhamnose + NADPH + H+ (R02777, EC 1.1.1.133). Catalysed by dTDP-4-dehydrorhamnose reductase: rfbD (XOC_3843).

[Further reactions]
D-Glucose 1-phosphate <=> D-Glucose 6-phosphate (R08639, EC 5.4.2.2). Catalysed by phosphomannomutase / phosphoglucomutase: xanA (XOC_3841), XOC_4230.
1D-myo-Inositol 3-phosphate => myo-Inositol. 1D-myo-Inositol 3-phosphate + H2O <=> myo-Inositol + Orthophosphate (R01187, EC 3.1.3.25). Catalysed by myo-inositol-1(or 4)-monophosphatase: XOC_2117.
D-Glucose => D-Glucose 6-phosphate. ATP + D-Glucose <=> ADP + D-Glucose 6-phosphate (R00299, EC 2.7.1.2). Catalysed by glucokinase: glk (XOC_2608), glk (XOC_3255).

[Modules complete in this genome]
dTDP-L-Rha biosynthesis, Glc-1P => dTDP-L-Rha (M00793)
